Organism: Spirodela polyrhiza
Source: MapMan bin assignment (PLAZA 5.0)

Genes assigned to this bin (1):
- Spipo5G0031300

MapMan bin: RNA biosynthesis > RNA polymerase III-dependent transcription > TFIIIc transcription factor complex > component TFC7/Tau55
Identifier: 15.4.4.5
Parent bin: RNA biosynthesis > RNA polymerase III-dependent transcription > TFIIIc transcription factor complex
